A KEGG organism pathway
Organism: Rahnella victoriana (Prokaryotes > Bacteria > Enterobacteria > Rahnella)
Derived from the reference map by orthology, which does not show that the pathway is active here.

Genes
J9880_17440: flagellin FliC [K02406]
J9880_03265: fimbrial protein [K07345]
J9880_04015: fimbrial protein [K07345]
J9880_04030: fimbrial protein [K07345]
J9880_04940: type 1 fimbrial protein [K07345]
J9880_04945: type 1 fimbrial protein [K07345]
J9880_04960: fimbrial protein [K07345]
J9880_09010: type 1 fimbrial protein [K07345]
J9880_12595: fimbrial protein [K07345]
J9880_12615: fimbrial protein [K07345]
J9880_12685: type 1 fimbrial protein [K07345]
J9880_16900: fimbrial protein [K07345]
J9880_22065: fimbrial protein [K07345]
J9880_22080: fimbrial protein [K07345]
J9880_22360: type 1 fimbrial protein [K07345]
J9880_22375: type 1 fimbrial protein [K07345]
J9880_24330: type 1 fimbrial protein [K07345]
J9880_24345: type 1 fimbrial protein [K07345]
J9880_24430: type 1 fimbrial protein [K07345]
J9880_24585: hypothetical protein [K07345]
J9880_24600: type 1 fimbrial protein [K07345]
J9880_24630: fimbrial protein [K07345]
J9880_24650: type 1 fimbrial protein [K07345]
J9880_24655: fimbrial protein [K07345]
J9880_24670: fimbrial protein [K07345]

Name of this pathway: Shigellosis - Rahnella victoriana
KEGG pathway rvc05131
Class: Human Diseases > Infectious disease: bacterial
